MapMan bin: RNA biosynthesis > DNA-dependent RNA polymerase (Pol) complexes > Pol IV catalytic components > subunit 1
Species: Glycine max
Database: MapMan bin assignment (PLAZA 5.0)
Identifier: 15.1.4.1
Parent bin: RNA biosynthesis > DNA-dependent RNA polymerase (Pol) complexes > Pol IV catalytic components

Genes assigned to this bin (2):
- LOC100796185 (DNA-directed RNA polymerase IV subunit 1)
- LOC100810483 (DNA-directed RNA polymerase IV subunit 1)
